Protein homeostasis > ubiquitin-proteasome system > 26S proteasome > regulation
Arabidopsis thaliana, MapMan bin assignment (PLAZA 5.0)

Identifier: 19.2.5.3
Parent bin: Protein homeostasis > ubiquitin-proteasome system > 26S proteasome
Child terms with annotated genes: Protein homeostasis > ubiquitin-proteasome system > 26S proteasome > regulation > regulatory protein (PTRE1) (2)

Protein homeostasis > ubiquitin-proteasome system > 26S proteasome > regulation > regulatory protein (PTRE1) (2):
AT1G48530 AT3G53970
